One subsystem of EMBL GEMs Rhodococcus kyotonensis KB10, a genome-scale metabolic model of Rhodococcus kyotonensis KB10: 3 reactions and 2 genes.
The model file names no subsystems; reactions are grouped by the subsystem or pathway that their identifiers have in BiGG, VMH, KEGG or MetaCyc, so a group may be only a fragment of its pathway.

1. FMN reductase  NADPH dependent
   FMN + H+ + NADPH -> NADP+ + Flavin mononucleotide reduced  (cytosol)

2. NADH dehydrogenase  Menaquinone 7  no proton
   H+ + NADH + Menaquinone 7 -> NAD+ + Menaquinol 7  (cytosol)
   Genes: WP_068426525.1 or WP_068429950.1

3. Nitrate reductase
   2 H+ [cytosol] + Nitrate [cytosol] + Menaquinol 7 [cytosol] -> H2O [cytosol] + Nitrite [cytosol] + 2 H+ [extracellular space] + Menaquinone 7 [cytosol]

Subsystem: Membrane bioenergetics